One subsystem of Gut microbiome atlas model msp_0807, a genome-scale metabolic model of unclassified Clostridiales 4 (metagenomic species pangenome msp_0807): 3 reactions.
The model file names no subsystems; reactions are grouped by the subsystem or pathway that their identifiers have in BiGG, VMH, KEGG or MetaCyc, so a group may be only a fragment of its pathway.

1. chorismate:L-glutamine aminotransferase, EC 2.6.1.85
   L-Glutamine + Chorismate => L-Glutamate + ADC  (cytosol)

2. Tetrahydrofolate:L-glutamate gamma-ligase (ADP-forming), EC 6.3.2.17
   ATP + L-Glutamate + Tetrahydrofolate => ADP + Phosphate + H+ + THF-L-glutamate  (cytosol)

3. 7,8-dihydropteroate:L-glutamate ligase (ADP-forming), EC 6.3.2.12, 6.3.2.17
   ATP + L-Glutamate + Dihydropteroate => ADP + Phosphate + H+ + Dihydrofolate  (cytosol)

Subsystem: Folate biosynthesis